Organism: Candidatus Protochlamydia amoebophila UWE25, genome GCF_000011565.2 (Chlamydiota); 1 of 12 orthologous groups of one pathway present.

- TadD, Flp/Tad pilus assembly pilotin TadD, contains TPR repeats (COG5010): PC_RS00840 (WP_011174721.1, 826 aa), PC_RS00845 (WP_011174722.1, 1137 aa), PC_RS00850 (WP_011174723.1, 1196 aa), PC_RS06570 (WP_044045128.1, 374 aa), PC_RS06700 (WP_232086068.1, 153 aa)
Not found in this genome: CpaA (COG4960), CpaB (COG3745), CpaC (COG4964), CpaE (COG4963), CpaF (COG4962), Flp (COG3847), RcpB (COG6008), TadB (COG4965), TadC (COG2064), TadE (COG4961), TadF (COG6007)

Pathway or system: Flp/Tad pili.
